Organism: Phaseolus vulgaris
Source: CommonbeanCyc enzyme list, placed on PMN pathways by enzyme name (computationally predicted pathway/genome database)

Steps:
1. a stearoyl-[acp] + 2 reduced ferredoxin [iron-sulfur] cluster + dioxygen + 2 H+ => an oleoyl-[acp] + 2 oxidized ferredoxin [iron-sulfur] cluster + 2 H2O (EC 1.14.19.2)
   enzyme: stearoyl-[acyl-carrier-protein] 9-desaturase, encoded by Phvul.006G006500, Phvul.003G297200, Phvul.001G064100, Phvul.001G063500
2. an oleoyl-[acp] + H2O => a soluble [acyl-carrier protein] + oleate + H+ (EC 3.1.2.14)
   enzyme: Oleoyl-[acyl-carrier-protein] hydrolase, encoded by Phvul.007G034100, Phvul.009G164800, Phvul.009G164200, Phvul.008G130800, Phvul.003G176200, Phvul.009G200200
3. oleate + coenzyme A + ATP => oleoyl-CoA + AMP + diphosphate (EC 6.2.1.3)
   enzyme: acyl-CoA synthetase, encoded by Phvul.011G049400, Phvul.006G005500, Phvul.007G054900, Phvul.002G164000, Phvul.007G212500, Phvul.002G297800, Phvul.008G163100, Phvul.003G036600, Phvul.008G115400, Phvul.003G010600, Phvul.009G124800, Phvul.006G005400

Genes (22): Phvul.006G006500, Phvul.003G297200, Phvul.001G064100, Phvul.001G063500, Phvul.007G034100, Phvul.009G164800, Phvul.009G164200, Phvul.008G130800, Phvul.003G176200, Phvul.009G200200, Phvul.011G049400, Phvul.006G005500, Phvul.007G054900, Phvul.002G164000, Phvul.007G212500, Phvul.002G297800, Phvul.008G163100, Phvul.003G036600, Phvul.008G115400, Phvul.003G010600, Phvul.009G124800, Phvul.006G005400

The pathway described above is: oleate biosynthesis I (plants)

Identifier: PWY-5147
Synonyms: stearoyl-ACP desaturation pathway
Pathway class: Oleate Biosynthesis
Part of: superpathway of fatty acid biosynthesis II (plant)
Linked pathways: a stearoyl-[acp] -> stearate biosynthesis II (bacteria and plants)
Evidence in the reference record: computational

Summary (from the reference record of this pathway):
In most plants, the primary products of the fatty acid biosynthesis pathway (fatty acid elongation -- saturated) are palmitoyl-ACP (16:0-ACP) and stearoyl-ACP (18:0-ACP) which give rise to the two commonly found saturated fatty acids palmitate (16:0) and stearate (18:0) respectively. In addition to saturated fatty acids, plants also produce a large amount of unsaturated fatty acids such as 16:1, 16:2, 16:3, 18:1, 18:2, and 18:3. Stearoyl-ACP desaturase (a delta9 desaturase) is ubiquitous to plants. It introduces the first double bond to stearoyl-ACP in generating oleoyl-ACP (18:1-ACP) which gives rise to oleate (18:1), the most common mono-unsaturated fatty acid. After free oleate and palmitate have been incorporated into lipids, additional double bounds are inserted to give rise to 16:1, 16:2, 16:3, 18:2, and 18:3 unsaturated fatty acids (glycolipid desaturation, phospholipid desaturation).
